One subsystem of EMBL GEMs Chitinophaga arvensicola DSM 3695, a genome-scale metabolic model of Chitinophaga arvensicola DSM 3695: 16 reactions and 10 genes.
The model file names no subsystems; reactions are grouped by the subsystem or pathway that their identifiers have in BiGG, VMH, KEGG or MetaCyc, so a group may be only a fragment of its pathway.

1. 3,4DHBZt2
   3,4-Dihydroxybenzoate [extracellular space] ⇌ 3,4-Dihydroxybenzoate [periplasm]
   Genes: WP_089899054.1

2. 4-hydroxybenzaldehyde transport via diffusion (extracellular to periplasm)
   4-Hydroxybenzaldehyde [extracellular space] ⇌ 4-Hydroxybenzaldehyde [periplasm]
   Genes: WP_089895935.1 or WP_089896790.1

3. Arsenate transporter (extracellular to periplasm)
   Arsenate [extracellular space] ⇌ Arsenate [periplasm]
   Genes: WP_089895935.1 or WP_089896790.1

4. Benzoate transport via diffusion (extracellular to periplasm)
   Benzoate [extracellular space] ⇌ Benzoate [periplasm]
   Genes: WP_089895935.1 or WP_089896790.1

5. CHOLS LPAREN ex RPAREN
   Choline sulfate [extracellular space] ⇌ Choline sulfate [periplasm]
   Genes: WP_089894699.1

6. Guanine transport via diffusion (extracellular to periplasm)
   Guanine [extracellular space] ⇌ Guanine [periplasm]
   Genes: WP_089895935.1 or WP_089896790.1

7. 4-hydroxyphenylacetate transport via diffusion (extracellular to periplasm)
   4-Hydroxyphenylacetate [extracellular space] ⇌ 4-Hydroxyphenylacetate [periplasm]
   Genes: WP_089889081.1

8. KDO(2)-lipid IV A transport via vector (periplasm to extracellular)
   KDO(2)-lipid IV(A) [periplasm] → KDO(2)-lipid IV(A) [extracellular space]

9. Oxalate:Formate antiporter (extracellular to periplasm)
   Oxalate [extracellular space] ⇌ Oxalate [periplasm]
   Genes: WP_089895935.1 or WP_089896790.1

10. Protoheme transport irreversible out via diffusion (periplasm to extracellular)
   Protoheme [periplasm] → Protoheme [extracellular space]

11. Propanol transport via diffusion (extracellular to periplasm)
   1-Propanol [extracellular space] ⇌ 1-Propanol [periplasm]
   Genes: WP_089895935.1 or WP_089896790.1

12. Toluene  outer membrane porin transport
   Toluene [extracellular space] ⇌ Toluene [periplasm]
   Genes: WP_089895935.1 or WP_089896790.1

13. Novobiocin transport via diffusion (extracellular to periplasm)
   Novobiocin [extracellular space] ⇌ Novobiocin [periplasm]
   Genes: none (spontaneous)

14. Novobiocin transport via TolC system
   H+ [periplasm] + Novobiocin [periplasm] → H+ [cytosol] + Novobiocin [extracellular space]
   Genes: (WP_089894002.1 and WP_089896587.1 and WP_089898879.1) or (WP_089894002.1 and WP_089898879.1 and WP_089899925.1) or (WP_089894002.1 and WP_089898879.1 and WP_089900678.1)

15. Rifampin transport via diffusion (extracellular to periplasm)
   Rifampin [extracellular space] ⇌ Rifampin [periplasm]
   Genes: none (spontaneous)

16. Rifampin transport via TolC system
   H+ [periplasm] + Rifampin [periplasm] → H+ [cytosol] + Rifampin [extracellular space]
   Genes: (WP_089894002.1 and WP_089896587.1 and WP_089898879.1) or (WP_089894002.1 and WP_089898879.1 and WP_089899925.1) or (WP_089894002.1 and WP_089898879.1 and WP_089900678.1)

Subsystem: Transport, Outer Membrane